Nucleocytoplasmic transport - Theileria orientalis
KEGG pathway tot03013
Organism: Theileria orientalis (Eukaryotes > Protists > Alveolates > Apicomplexans)
Derived from the reference map by orthology, which does not show that the pathway is active here.
Class: Genetic Information Processing > Translation

[Genes]
  TOT_010000467: conserved hypothetical protein [K18723]
  TOT_010000050: DEAD-box family RNA helicase [K18655; EC 5.6.2.7]
  TOT_010000127: uncharacterized protein [K14298]
  TOT_040000192: uncharacterized protein [K14297]
  TOT_020000299: predicted protein [K14297]
  TOT_030000332: ubiquitin carrier protein [K10577]
  TOT_030000826: uncharacterized protein [K14004]
  TOT_030000680: conserved hypothetical protein [K14314]
  TOT_020000686: conserved hypothetical protein [K20724]
  TOT_040000033: importin alpha [K15042]
  TOT_010000067: importin subunit beta-1 [K14293]
  TOT_040000683: importin beta/transportin [K18752]
  TOT_020000562: conserved hypothetical protein [K15436]
  TOT_010001232: importin beta [K20222]
  TOT_020000212: uncharacterized protein [K20223]
  TOT_010001086: conserved hypothetical protein [K13151]
  TOT_020000160: uncharacterized protein [K14290]
  TOT_040000900: importin-alpha [K18423]
  TOT_040000552: Ran-binding protein [K18460]
  TOT_010001289: uncharacterized protein [K07936]
  TOT_010000685: elongation factor 1-alpha [K03231]
  TOT_010000912: uncharacterized protein [K12883]
  TOT_010000781: nonsense-mediated mRNA decay protein [K07562]
  TOT_040000973: protein mago nashi homolog [K12877]
  TOT_010000718: eukaryotic translation initiation factor [K13025; EC 5.6.2.7]
  TOT_020000048: uncharacterized protein [K12881]
  TOT_030000922: DEAD-box family helicase [K12812; EC 5.6.2.7]
  TOT_020000359: splicing factor [K13171]
  TOT_030000150: exon junction complex protein [K14294]
